Organism: Gymnorhina tibicen. Proteins placed by automatic annotation (unreviewed entries).

Sub-pathway: nicotinamide D-ribonucleotide from 5-phospho-alpha-D-ribose 1-diphosphate and nicotinamide
Step 1 of 1: nicotinamide phosphoribosyltransferase (EC 2.4.2.12). Genes: Nampt (GYMTIB_R04431, A0A7L1ACF5)
  beta-nicotinamide D-ribonucleotide + diphosphate = 5-phospho-alpha-D-ribose 1-diphosphate + nicotinamide + H(+) [RHEA:16149]

Sub-pathway: nicotinate D-ribonucleotide from nicotinate
Step 1 of 1: nicotinate phosphoribosyltransferase (EC 6.3.4.21). Genes: Naprt (GYMTIB_R01428, A0A7L1BBA6)
  5-phospho-alpha-D-ribose 1-diphosphate + nicotinate + ATP + H2O = nicotinate beta-D-ribonucleotide + ADP + phosphate + diphosphate [RHEA:36163]

Sub-pathway: deamido-NAD(+) from nicotinate D-ribonucleotide
Step 1 of 1: nicotinate-nucleotide adenylyltransferase (EC 2.7.7.18); nicotinamide-nucleotide adenylyltransferase (EC 2.7.7.1). Genes: Nmnat1 (GYMTIB_R09290, A0A7L1AFC5), Nmnat3 (GYMTIB_R09042, A0A7L1B7P4)
  nicotinate beta-D-ribonucleotide + ATP + H(+) = deamido-NAD(+) + diphosphate [RHEA:22860]
  beta-nicotinamide D-ribonucleotide + ATP + H(+) = diphosphate + NAD(+) [RHEA:21360]

Not placed at a step:
Other members. Genes: Nadsyn1 (GYMTIB_R10921, A0A7L1AAC7), Qprt (GYMTIB_R02784, A0A7L1AFI0)

Pathway: NAD(+) biosynthesis (cofactor biosynthesis) in Gymnorhina tibicen.
